Inorganic Ion Transport and Metabolism in Pseudooceanicola nitratireducens DSM 29619
Subsystem of EMBL GEMs Pseudooceanicola nitratireducens DSM 29619, a genome-scale metabolic model of Pseudooceanicola nitratireducens DSM 29619. It holds 37 reactions and 25 genes.
The model file names no subsystems; reactions are grouped by the subsystem or pathway that their identifiers have in BiGG, VMH, KEGG or MetaCyc, so a group may be only a fragment of its pathway.

reaction | equation | compartment | EC | gene rule | PMID
Arsenate reductase | Arsenate + 2 Reduced glutathione -> Arsenite + Oxidized glutathione + H2O | cytosol | 1.20.4.1 | WP_093452216.1 | -
Calcium / sodium antiporter (1:1) | Calcium [cytosol] + Sodium [periplasm] <-> Sodium [cytosol] + Calcium [periplasm] | several | - | WP_093452718.1 | -
Chloride transport out via proton antiport (2:1) (periplasm) | H+ [cytosol] + 2 Chloride [periplasm] -> 2 Chloride [cytosol] + H+ [periplasm] | several | - | WP_093447403.1 | -
Cuprous Oxidase (Cu+1) | 4 Cu+ + 4 H+ + O2 -> 4 Cu2+ + 2 H2O | periplasm | 1.16.3 | WP_093454947.1 | -
Copper transport in via permease (no H+) | Cu2+ [periplasm] -> Cu2+ [cytosol] | several | - | WP_038008344.1 | -
Copper (Cu+2) ABC transporter (periplasm) | ATP [cytosol] + Cu2+ [cytosol] + H2O [cytosol] -> ADP [cytosol] + H+ [cytosol] + Phosphate [cytosol] + Cu2+ [periplasm] | several | 3.6.3.4 | WP_093454927.1 or WP_093454941.1 | -
Iron (II) transport via ABC system (periplasm) | ATP [cytosol] + H2O [cytosol] + Fe2+ [periplasm] -> ADP [cytosol] + Fe2+ [cytosol] + H+ [cytosol] + Phosphate [cytosol] | several | - | WP_093449648.1 or WP_093453958.1 or WP_093454666.1 | -
Iron (+2) transport in via permease (no H+) | Fe2+ [periplasm] -> Fe2+ [cytosol] | several | - | WP_038008344.1 | -
Fe-enterobactin transport via ABC system (periplasm) | ATP [cytosol] + H2O [cytosol] + Fe-enterobactin [periplasm] -> ADP [cytosol] + Fe-enterobactin [cytosol] + H+ [cytosol] + Phosphate [cytosol] | several | 3.6.3.34 | - | -
Fe-enterobactin reduction (Fe(III)-unloading) | 2 Fe-enterobactin + Reduced FMN -> 2 Enterochelin + 2 Fe2+ + FMN + 2 H+ | cytosol | - | - | -
Enterochelin transport (secretion periplasm) | Enterochelin [periplasm] + H+ [periplasm] -> H+ [cytosol] + Enterochelin [extracellular space] | several | - | HF934_RS13645 | -
Ferroxidase | 4 Fe2+ + 4 H+ + O2 -> 4 Fe3+ + 2 H2O | periplasm | 1.16.3.1 | WP_093454947.1 | -
Molybdate transport via ABC system (periplasm) | ATP [cytosol] + H2O [cytosol] + Molybdate [periplasm] -> ADP [cytosol] + H+ [cytosol] + Molybdate [cytosol] + Phosphate [cytosol] | several | 3.6.3.29 | WP_093452354.1 and WP_093452357.1 and WP_093453305.1 | -
Sodium transport out via proton antiport (cytoplasm to periplasm) | Sodium [cytosol] + H+ [periplasm] -> H+ [cytosol] + Sodium [periplasm] | several | - | WP_093448386.1 or WP_093448476.1 or WP_093454137.1 | -
Ammonia reversible transport (periplasm) | Ammonium [periplasm] <-> Ammonium [cytosol] | several | - | WP_093453848.1 (can also be spontaneous) | -
O2 transport via diffusion (periplasm) | O2 [periplasm] <-> O2 [cytosol] | several | - | none (spontaneous) | -
Salmochelin S4 Fe III transport via ABC system periplasm | ATP [cytosol] + H2O [cytosol] + Salmochelin-S4-Fe-III [periplasm] -> ADP [cytosol] + H+ [cytosol] + Phosphate [cytosol] + Salmochelin-S4-Fe-III [cytosol] | several | - | - | -
Salmochelin S4 Fe III reduction Fe III unloading | Reduced FMN + 2 Salmochelin-S4-Fe-III -> 2 Fe2+ + FMN + 2 H+ + 2 Salmochelin-S4 | cytosol | - | - | -
Salmochelin S4 transport secretion periplasm | H+ [periplasm] + Salmochelin-S4 [periplasm] -> H+ [cytosol] + Salmochelin-S4 [extracellular space] | several | - | - | -
Sulfate transport via ABC system (periplasm) | ATP [cytosol] + H2O [cytosol] + Sulfate [periplasm] -> ADP [cytosol] + H+ [cytosol] + Phosphate [cytosol] + Sulfate [cytosol] | several | 3.6.3.25 | WP_093452354.1 and WP_093452357.1 and WP_093453305.1 | -
Cadmium (Cd+2) ABC transporter (periplasm) | ATP [cytosol] + Cadmium [cytosol] + H2O [cytosol] -> ADP [cytosol] + H+ [cytosol] + Phosphate [cytosol] + Cadmium [periplasm] | several | 3.6.3.46 | WP_093454927.1 | -
Cadmium (+2) transport in via permease (no H+) | Cadmium [periplasm] -> Cadmium [cytosol] | several | - | WP_038008344.1 | -
Cadmium (Cd+2) transport out via proton antiport (periplasm) | Cadmium [cytosol] + H+ [periplasm] -> H+ [cytosol] + Cadmium [periplasm] | several | - | WP_093449683.1 | -
Cobalt (Co+2) ABC transporter (periplasm) | ATP [cytosol] + Co2+ [cytosol] + H2O [cytosol] -> ADP [cytosol] + H+ [cytosol] + Phosphate [cytosol] + Co2+ [periplasm] | several | - | WP_093454927.1 | -
Cobalt transport in via permease (no H+) | Co2+ [periplasm] -> Co2+ [cytosol] | several | - | WP_038008344.1 | -
Cobalt (Co+2) transport out via proton antiport (periplasm) | Co2+ [cytosol] + H+ [periplasm] -> H+ [cytosol] + Co2+ [periplasm] | several | - | WP_093449683.1 | -
Potassium transport in via proton symport (periplasm) | H+ [periplasm] + Potassium [periplasm] -> H+ [cytosol] + Potassium [cytosol] | several | - | trkA or (WP_093453341.1 and trkA) | -
Potassium transport out via proton antiport (periplasm) | Potassium [cytosol] + H+ [periplasm] -> H+ [cytosol] + Potassium [periplasm] | several | - | WP_093448386.1 or WP_093448476.1 or HF934_RS10490 | -
Manganese (Mn+2) transport out via proton antiport (periplasm) | Mn2+ [cytosol] + H+ [periplasm] -> H+ [cytosol] + Mn2+ [periplasm] | several | - | WP_093449683.1 | -
Manganese transport in via permease (no H+) | Mn2+ [periplasm] -> Mn2+ [cytosol] | several | - | WP_038008344.1 | -
Nickle (Ni+2) ABC transporter (periplasm) | ATP [cytosol] + H2O [cytosol] + Nickel [cytosol] -> ADP [cytosol] + H+ [cytosol] + Phosphate [cytosol] + Nickel [periplasm] | several | 3.6.3.24 | WP_093454927.1 | -
Nickel (+2) transport in via permease (no H+) | Nickel [periplasm] -> Nickel [cytosol] | several | - | - | -
Nickle (Ni+2) transport out via proton antiport (periplasm) | Nickel [cytosol] + H+ [periplasm] -> H+ [cytosol] + Nickel [periplasm] | several | - | WP_093449683.1 | -
Zinc (Zn+2) ABC transporter, efflux (periplasm) | ATP [cytosol] + H2O [cytosol] + Zinc [cytosol] -> ADP [cytosol] + H+ [cytosol] + Phosphate [cytosol] + Zinc [periplasm] | several | 3.6.3.5 | WP_093454927.1 | -
Zinc transport in via permease (no H+) | Zinc [periplasm] -> Zinc [cytosol] | several | - | WP_038008344.1 | -
Zinc (Zn+2) transport out via proton antiport (periplasm) | Zinc [cytosol] + H+ [periplasm] -> H+ [cytosol] + Zinc [periplasm] | several | - | WP_093449683.1 | -
Zinc (Zn+2) transport via ABC system (periplasm) | ATP [cytosol] + H2O [cytosol] + Zinc [periplasm] -> ADP [cytosol] + H+ [cytosol] + Phosphate [cytosol] + Zinc [cytosol] | several | 3.6.3.5 | WP_093446008.1 and HF934_RS15645 and HF934_RS15640 | -